A KEGG organism pathway
Organism: Paracoccus homiensis (Prokaryotes > Bacteria > Alphaproteobacteria > Paracoccus)
Derived from the reference map by orthology, which does not show that the pathway is active here.
Only part of this genome's gene assignments is listed here.

[Genes]
ACLISE_02270: NADP-dependent isocitrate dehydrogenase [K00031; EC 1.1.1.42]
nudC (ACLISE_03630): NAD+ diphosphatase [K03426; EC 3.6.1.22]

Name of this pathway: Peroxisome - Paracoccus homiensis
KEGG pathway phoi04146
Class: Cellular Processes > Transport and catabolism
